Organism: Candidatus Nitrosocosmicus oleophilus. Proteins placed by automatic annotation (unreviewed entries).

Sub-pathway: NAD(+) from deamido-NAD(+) (ammonia route)
Step 1 of 1: NAD(+) synthase (EC 6.3.1.5). Genes: nadE_1 (NMY3_02191, A0A654M1H1), nadE_2 (NMY3_02545, A0A654M264)
  deamido-NAD(+) + NH4(+) + ATP = AMP + diphosphate + NAD(+) + H(+) [RHEA:21188]

Sub-pathway: NAD(+) from nicotinamide D-ribonucleotide
Step 1 of 1: nicotinamide-nucleotide adenylyltransferase (EC 2.7.7.1). Genes: NMY3_00876 (A0A654LV57), NMY3_02527 (A0A654LZ45)
  beta-nicotinamide D-ribonucleotide + ATP + H(+) = diphosphate + NAD(+) [RHEA:21360]

Sub-pathway: iminoaspartate from L-aspartate (dehydrogenase route)
Step 1 of 1: aspartate dehydrogenase (EC 1.4.1.21). Genes: nadX (NMY3_03096, A0A654M3M2)
  L-aspartate + NAD(+) + H2O = oxaloacetate + NH4(+) + NADH + H(+) [RHEA:11788]
  L-aspartate + NADP(+) + H2O = oxaloacetate + NH4(+) + NADPH + H(+) [RHEA:11784]

Sub-pathway: nicotinate D-ribonucleotide from nicotinate
Step 1 of 1: nicotinate phosphoribosyltransferase (EC 6.3.4.21). Genes: pncB2 (NMY3_03160, A0A654M1K6)
  5-phospho-alpha-D-ribose 1-diphosphate + nicotinate + ATP + H2O = nicotinate beta-D-ribonucleotide + ADP + phosphate + diphosphate [RHEA:36163]

Sub-pathway: quinolinate from iminoaspartate
Step 1 of 1: quinolinate synthase (EC 2.5.1.72). Genes: nadA (NMY3_01464, A0A654LW60)
  iminosuccinate + dihydroxyacetone phosphate = quinolinate + phosphate + 2 H2O + H(+) [RHEA:25888]

Sub-pathway: nicotinate D-ribonucleotide from quinolinate
Step 1 of 1: nicotinate-nucleotide diphosphorylase (carboxylating) (EC 2.4.2.19). Genes: nadC (NMY3_01466, A0A654LXY7)
  nicotinate beta-D-ribonucleotide + CO2 + diphosphate = quinolinate + 5-phospho-alpha-D-ribose 1-diphosphate + 2 H(+) [RHEA:12733]

Pathway: NAD(+) biosynthesis (cofactor biosynthesis) in Candidatus Nitrosocosmicus oleophilus.
